Target: Zic5
Organism: Rattus norvegicus (translated from human by orthology)
Identifier: A0A8I5ZJD4

Regulation collected from pathway and interaction resources:
- Tcf7l1 induces transcription of Zic5 [Pavlidis2021; PMID 24648413]